Organism: Aeromicrobium erythreum. Proteins placed by automatic annotation (unreviewed entries).

Sub-pathway: D-alanine from L-alanine
Step 1 of 1: alanine racemase (EC 5.1.1.1). Genes: AERYTH_13415 (A0A0U3TJ84)
  L-alanine = D-alanine [RHEA:20249]

Pathway: D-alanine biosynthesis (amino-acid biosynthesis) in Aeromicrobium erythreum.
